Nicotinate and nicotinamide metabolism - Mycolicibacterium smegmatis MC2 155
KEGG pathway msg00760
Organism: Mycolicibacterium smegmatis MC2 155 (Prokaryotes > Bacteria > Actinomycetota > Mycolicibacterium)
The steps and any description are KEGG's general ones. This genome's genes are matched to them by orthology.
Class: Metabolism > Metabolism of cofactors and vitamins

NAD biosynthesis, aspartate => quinolinate => NAD (module M00115, complete in this genome)
Step 1: L-Aspartate => Iminoaspartate. L-Aspartate + Oxygen <=> Iminoaspartate + Hydrogen peroxide (R00481, EC 1.4.3.16). Catalysed by L-aspartate oxidase: nadB (MSMEI_3118).
Step 2: Iminoaspartate => Quinolinate. Quinolinate + 2 H2O + Orthophosphate <=> Iminoaspartate + Glycerone phosphate (R04292, EC 2.5.1.72). Catalysed by quinolinate synthase: nadA (MSMEI_3117).
Step 3: Quinolinate => Nicotinate D-ribonucleotide. Nicotinate D-ribonucleotide + Diphosphate + CO2 <=> Quinolinate + 5-Phospho-alpha-D-ribose 1-diphosphate (R03348, EC 2.4.2.19). Catalysed by nicotinate-nucleotide pyrophosphorylase (carboxylating): nadC (MSMEI_3119).
Step 4: Nicotinate D-ribonucleotide <=> Deamino-NAD+. ATP + Nicotinate D-ribonucleotide <=> Diphosphate + Deamino-NAD+ (R03005, EC 2.7.7.18). Catalysed by nicotinate-nucleotide adenylyltransferase: MSMEI_4469.
Step 5: Deamino-NAD+ => NAD+. ATP + Deamino-NAD+ + L-Glutamine + H2O <=> AMP + Diphosphate + NAD+ + L-Glutamate (R00257, EC 6.3.5.1). Catalysed by NAD+ synthase (glutamine-hydrolysing): MSMEI_4500.

Further reactions
- Maleic acid <=> Fumarate (R01087, EC 5.2.1.1). Catalysed by maleate isomerase: MSMEI_1282, MSMEI_2435, MSMEI_3900, MSMEI_4492.
- 2,6-Dihydroxypyridine => 2,3,6-Trihydroxypyridine. 2,6-Dihydroxypyridine + Oxygen + NADH + H+ <=> 2,3,6-Trihydroxypyridine + NAD+ + H2O (R04130, EC 1.14.13.10). Catalysed by 2,6-dihydroxypyridine 3-monooxygenase: MSMEI_6317.
- Succinate semialdehyde => Succinate. Succinate semialdehyde + NAD+ + H2O <=> Succinate + NADH + H+ (R00713, EC 1.2.1.16). Catalysed by succinate-semialdehyde dehydrogenase / glutarate-semialdehyde dehydrogenase: MSMEI_0567, MSMEI_2428, MSMEI_2932, MSMEI_5386, gabD2 (MSMEI_5752), MSMEI_6284, MSMEI_6521.
- Succinate semialdehyde => Succinate. Succinate semialdehyde + NADP+ + H2O <=> Succinate + NADPH + H+ (R00714, EC 1.2.1.16, 1.2.1.79). Catalysed by succinate-semialdehyde dehydrogenase / glutarate-semialdehyde dehydrogenase: MSMEI_0567, MSMEI_2428, MSMEI_2932, MSMEI_5386, gabD2, MSMEI_6284, MSMEI_6521.
- Nicotinate D-ribonucleotide <=> Nicotinate. Nicotinate D-ribonucleotide + Diphosphate + ADP + Orthophosphate <=> Nicotinate + 5-Phospho-alpha-D-ribose 1-diphosphate + ATP + H2O + H+ (R01724, EC 6.3.4.21). Catalysed by nicotinate phosphoribosyltransferase: MSMEI_4784.
- Nicotinate D-ribonucleotide => Nicotinate D-ribonucleoside. Nicotinate D-ribonucleotide + H2O <=> Nicotinate D-ribonucleoside + Orthophosphate (R03346, EC 3.1.3.5). Catalysed by 5'-nucleotidase: MSMEI_2389; 5'/3'-nucleotidase: MSMEI_6639.
- Nicotinate D-ribonucleoside <=> Nicotinate. Nicotinate D-ribonucleoside + Orthophosphate <=> Nicotinate + alpha-D-Ribose 1-phosphate + H+ (R02295, EC 2.4.2.1). Catalysed by purine-nucleoside phosphorylase: punA (MSMEI_1661).
- Deamino-NAD+ => Nicotinate D-ribonucleotide. Deamino-NAD+ + H2O <=> AMP + Nicotinate D-ribonucleotide (R03004, EC 3.6.1.22, 3.6.1.9). Catalysed by NAD+ diphosphatase: nudC (MSMEI_1904); nucleoside triphosphate diphosphatase: MSMEI_5273.
- Nicotinamide => Nicotinate. Nicotinamide + H2O <=> Nicotinate + Ammonia (R01268, EC 3.5.1.19). Catalysed by nicotinamidase/pyrazinamidase: pncA (MSMEI_6334).
- NAD+ => Nicotinamide D-ribonucleotide. NAD+ + H2O <=> AMP + Nicotinamide D-ribonucleotide (R00103, EC 3.6.1.22, 3.6.1.9). Catalysed by NAD+ diphosphatase: nudC; nucleoside triphosphate diphosphatase: MSMEI_5273.
- Nicotinamide D-ribonucleotide <=> NAD+. ATP + Nicotinamide D-ribonucleotide <=> Diphosphate + NAD+ (R00137, EC 2.7.7.18). Catalysed by nicotinate-nucleotide adenylyltransferase: MSMEI_4469.
- NAD+ => NADP+. ATP + NAD+ <=> ADP + NADP+ (R00104, EC 2.7.1.23). Catalysed by NAD+ kinase: ppnK (MSMEI_3661).
- NAD+ <=> NADP+. NADPH + NAD+ <=> NADP+ + NADH (R00112, EC 1.6.1.1). Catalysed by NAD(P) transhydrogenase: sthA (MSMEI_2681).
- NAD+ => Nicotinamide. NAD+ + Histone N6-acetyl-L-lysine + H2O <=> Nicotinamide + Histone-L-lysine + O-Acetyl-ADP-ribose + H+ (R10633, EC 2.3.1.286). Catalysed by NAD-dependent protein deacetylase/lipoamidase: npdA (MSMEI_5041).
- NAD+ => Nicotinamide. NAD+ + Protein N6-acetyl-L-lysine + H2O <=> Nicotinamide + Protein lysine + O-Acetyl-ADP-ribose + H+ (R10634, EC 2.3.1.286). Catalysed by NAD-dependent protein deacetylase/lipoamidase: npdA.
- NAD+ <=> NADP+. NADPH + NAD+ + H+ <=> NADP+ + NADH + H+ (R13176, EC 7.1.1.1). Catalysed by proton-translocating NAD(P)+ transhydrogenase subunit alpha: MSMEI_0106, pntAb (MSMEI_0148), pntAa (MSMEI_0149), MSMEI_4010; proton-translocating NAD(P)+ transhydrogenase subunit beta: MSMEI_0105, pntB (MSMEI_0147), MSMEI_4009.
- Nicotinamide D-ribonucleotide => Nicotinate D-ribonucleotide. Nicotinamide D-ribonucleotide + H2O <=> Nicotinate D-ribonucleotide + Ammonia (R02322, EC 3.5.1.42). Catalysed by nicotinamide-nucleotide amidase: MSMEI_2627.
- Nicotinamide D-ribonucleotide => Nicotinamide-beta-riboside. Nicotinamide D-ribonucleotide + H2O <=> Nicotinamide-beta-riboside + Orthophosphate (R02323, EC 3.1.3.5). Catalysed by 5'-nucleotidase: MSMEI_2389; 5'/3'-nucleotidase: MSMEI_6639.
- Nicotinamide-beta-riboside <=> Nicotinamide. Nicotinamide-beta-riboside + Orthophosphate <=> Nicotinamide + alpha-D-Ribose 1-phosphate (R02294, EC 2.4.2.1). Catalysed by purine-nucleoside phosphorylase: punA.

Compounds on the reference map, across all species
NAD+; NADP+; Pyruvate; Succinate; L-Aspartate; Glycerone phosphate; Fumarate; Nicotinamide; Propanoate; Succinate semialdehyde; Nicotinate; 4-Aminobutanoate; Nicotinamide D-ribonucleotide; Nicotine; Deamino-NAD+; 2,3-Dimethylmaleate; 6-Hydroxynicotinate; (S)-6-Hydroxynicotine; 2,5-Dihydroxypyridine; Nicotinate D-ribonucleotide; 6-Hydroxypseudooxynicotine; Maleic acid; Maleamate; Methylitaconate; 1-Methylnicotinamide; 2-Methyleneglutarate; (R)-6-Hydroxynicotine; 2,6-Dihydroxypyridine; Nicotinamide-beta-riboside; 2,3,6-Trihydroxypyridine; (2R,3S)-2,3-Dimethylmalate; Quinolinate; 6-Oxo-1,4,5,6-tetrahydronicotinate; Nicotinurate; Iminoaspartate; Nicotinate D-ribonucleoside; N1-Methyl-2-pyridone-5-carboxamide; N1-Methyl-4-pyridone-5-carboxamide; 1-Methylpyrrolinium; 2,6-Dihydroxynicotinate; 2,6-Dihydroxypseudooxynicotine; 4-Methylaminobutyrate; 2,6-Dihydroxy-N-methylmyosmine; Blue pigment; 2-Formylglutarate; (R)-Nicotine; (S)-2-(Hydroxymethyl)glutarate; N-Formylmaleamic acid; 4-Oxo-1-(3-pyridyl)-1-butanone; 3-Succinoylpyridine; 6-Hydroxy-3-succinoylpyridine; Pseudooxynicotine; 3,3'-Bipyridine-2,2',5,5',6,6'-hexol; 5-(N-Methyl-4,5-dihydro-1H-pyrrol-2-yl)pyridin-2-ol; N-Methylmyosmine

Modules complete in this genome
- NAD biosynthesis, aspartate => quinolinate => NAD (M00115)

Related pathways
- Citrate cycle (TCA cycle); Alanine, aspartate and glutamate metabolism; Tryptophan metabolism; Pyruvate metabolism; C5-Branched dibasic acid metabolism
